Organism: Zostera marina
Source: MapMan bin assignment (PLAZA 5.0)

Genes assigned to this bin (2):
- Zosma05g24570
- Zosma05g24590

MapMan bin: Cellular respiration > oxidative phosphorylation > NADH dehydrogenase complex > module N (electron input) > component NQO1
Identifier: 2.4.1.1.1
Parent bin: Cellular respiration > oxidative phosphorylation > NADH dehydrogenase complex > module N (electron input)
